Chloroalkane and chloroalkene degradation - Solitalea lacus
KEGG pathway slas00625
Organism: Solitalea lacus (Prokaryotes > Bacteria > Bacteroidota > Solitalea)
The steps and any description are KEGG's general ones. This genome's genes are matched to them by orthology.
Class: Metabolism > Xenobiotics biodegradation and metabolism

[Reactions]
  Chloroacetaldehyde => Chloroacetic acid. Chloroacetaldehyde + NAD+ + H2O <=> Chloroacetic acid + NADH + H+ (R05286, EC 1.2.1.3). Catalysed by aldehyde dehydrogenase (NAD+): L2B55_06665.
  trans-3-Chloroallyl aldehyde => trans-3-Chloroacrylic acid. trans-3-Chloroallyl aldehyde + H2O <=> trans-3-Chloroacrylic acid + 2 H+ (R05237, EC 1.2.1.3). Catalysed by aldehyde dehydrogenase (NAD+): L2B55_06665.
  cis-3-Chloroallyl aldehyde => cis-3-Chloroacrylic acid. cis-3-Chloroallyl aldehyde + H2O <=> cis-3-Chloroacrylic acid + 2 H+ (R05238, EC 1.2.1.3). Catalysed by aldehyde dehydrogenase (NAD+): L2B55_06665.
